# RNA biosynthesis > DNA-dependent RNA polymerase complexes > RNA polymerase IV complex

Organism: Solanum lycopersicum
Source: MapMan bin assignment (MapMan store resource 539)

RNA biosynthesis > DNA-dependent RNA polymerase complexes > RNA polymerase IV complex > subunit NRPD1 (1):
Solyc08g080220

RNA biosynthesis > DNA-dependent RNA polymerase complexes > RNA polymerase IV complex > subunit NRPD2 (2):
LOC101249196 Solyc03g110880

RNA biosynthesis > DNA-dependent RNA polymerase complexes > RNA polymerase IV complex > subunit NRPD3 (1):
LOC101248675

RNA biosynthesis > DNA-dependent RNA polymerase complexes > RNA polymerase IV complex > subunit NRPD4 (1):
- LOC101254374 (DNA-directed RNA polymerases IV and V subunit 4)

RNA biosynthesis > DNA-dependent RNA polymerase complexes > RNA polymerase IV complex > subunit NRPD5 (2):
Solyc03g025570, LOC101249921

RNA biosynthesis > DNA-dependent RNA polymerase complexes > RNA polymerase IV complex > subunit NRPD7 (5):
Solyc06g033890 Solyc09g083340 Solyc06g033910 Solyc03g118380 LOC101250997

RNA biosynthesis > DNA-dependent RNA polymerase complexes > RNA polymerase IV complex > subunit NRPD9 (1):
- LOC101264221 (DNA-directed RNA polymerases II, IV and V subunit 9A)

RNA biosynthesis > DNA-dependent RNA polymerase complexes > RNA polymerase IV complex > subunit NRPD11 (1):
- LOC101244156 (DNA-directed RNA polymerases II, IV and V subunit 11)

Identifier: 15.1.4
Parent bin: RNA biosynthesis > DNA-dependent RNA polymerase complexes
Child terms with annotated genes: RNA biosynthesis > DNA-dependent RNA polymerase complexes > RNA polymerase IV complex > subunit NRPD1 (1); RNA biosynthesis > DNA-dependent RNA polymerase complexes > RNA polymerase IV complex > subunit NRPD2 (2); RNA biosynthesis > DNA-dependent RNA polymerase complexes > RNA polymerase IV complex > subunit NRPD3 (1); RNA biosynthesis > DNA-dependent RNA polymerase complexes > RNA polymerase IV complex > subunit NRPD4 (1); RNA biosynthesis > DNA-dependent RNA polymerase complexes > RNA polymerase IV complex > subunit NRPD5 (2); RNA biosynthesis > DNA-dependent RNA polymerase complexes > RNA polymerase IV complex > subunit NRPD7 (5); RNA biosynthesis > DNA-dependent RNA polymerase complexes > RNA polymerase IV complex > subunit NRPD9 (1); RNA biosynthesis > DNA-dependent RNA polymerase complexes > RNA polymerase IV complex > subunit NRPD11 (1)
